Glycogen biosynthesis in Aspergillus puulaauensis

Class: Glycan biosynthesis. Proteins placed by automatic annotation (unreviewed entries).

Member: glycogen(starch) synthase (EC 2.4.1.11). Genes: GSY1 (APUU_41564S, A0A7R8AQ01)
  [(1->4)-alpha-D-glucosyl](n) + UDP-alpha-D-glucose = [(1->4)-alpha-D-glucosyl](n+1) + UDP + H(+) [RHEA:18549]
Other members. Genes: GLC3 (APUU_20657A, A0A7R7XF49), APUU_41492A (A0A7R7XQC2)
